Cell wall organisation > cellulose > cellulose synthase complex (CSC) > CSC assembly
Durio zibethinus, MapMan bin assignment (PLAZA 5.0)

Identifier: 21.1.1.2
Parent bin: Cell wall organisation > cellulose > cellulose synthase complex (CSC)
Child terms with annotated genes: Cell wall organisation > cellulose > cellulose synthase complex (CSC) > CSC assembly > regulatory protein (STELLO) (3)

Cell wall organisation > cellulose > cellulose synthase complex (CSC) > CSC assembly > regulatory protein (STELLO) (3):
- Duzib093G1511
- Duzib128G1026
- Duzib205G0897
